Acarbose and validamycin biosynthesis - Aggregatimonas sangjinii
KEGG pathway asag00525
Organism: Aggregatimonas sangjinii (Prokaryotes > Bacteria > Bacteroidota > Aggregatimonas)
The steps and any description are KEGG's general ones. This genome's genes are matched to them by orthology.
Class: Metabolism > Biosynthesis of other secondary metabolites

[Reactions]
D-Glucose 1-phosphate => dTDP-glucose. dTTP + D-Glucose 1-phosphate <=> Diphosphate + dTDP-glucose (R02328, EC 2.7.7.24). Catalysed by glucose-1-phosphate thymidylyltransferase: rfbA (FGM00_17735).
dTDP-glucose => dTDP-4-oxo-6-deoxy-D-glucose. dTDP-glucose <=> dTDP-4-oxo-6-deoxy-D-glucose + H2O (R06513, EC 4.2.1.46). Catalysed by dTDP-glucose 4,6-dehydratase: FGM00_17650, rfbB (FGM00_17740).
